Pathway: Xylene degradation - Planococcus maritimus
KEGG pathway pmat00622
Organism: Planococcus maritimus (Prokaryotes > Bacteria > Bacilli > Planococcus)
The steps and any description are KEGG's general ones. This genome's genes are matched to them by orthology.
Only part of this genome's gene assignments is listed here.
Class: Metabolism > Xenobiotics biodegradation and metabolism

[Reactions]
* 4-Methylcatechol => 2-Hydroxy-5-methyl-cis,cis-muconic semialdehyde. 4-Methylcatechol + Oxygen <=> 2-Hydroxy-5-methyl-cis,cis-muconic semialdehyde (R05295, EC 1.13.11.2). Catalysed by catechol 2,3-dioxygenase: BBI11_02905.
* 2-Hydroxy-5-methyl-cis,cis-muconate <=> 2-Oxo-5-methyl-cis-muconate (R05389, EC 5.3.2.6). Catalysed by 4-oxalocrotonate tautomerase: BBI11_14065.
* 2,3-Dihydroxytoluene => 2-Hydroxy-6-keto-2,4-heptadienoate. 2,3-Dihydroxytoluene + Oxygen <=> 2-Hydroxy-6-keto-2,4-heptadienoate (R04089, EC 1.13.11.2). Catalysed by catechol 2,3-dioxygenase: BBI11_02905.
